Cellular respiration > oxidative phosphorylation > ATP synthase complex > peripheral MF1 subcomplex > subunit beta
Asparagus officinalis, MapMan bin assignment (PLAZA 5.0)

Identifier: 2.4.6.2.2
Parent bin: Cellular respiration > oxidative phosphorylation > ATP synthase complex > peripheral MF1 subcomplex

Genes assigned to this bin (2):
- evm.TU.AsparagusV1_06.675.V1.1
- evm.TU.AsparagusV1_06.679.V1.1
